Organism: Formosa sediminum. Proteins placed by automatic annotation (unreviewed entries).

Sub-pathway: 2-dehydro-3-deoxy-D-gluconate from pectin
Step 4 of 5: 5-dehydro-4-deoxy-D-glucuronate isomerase (EC 5.3.1.17). Genes: kduI (FNB79_10055, A0A516GS03), kduI (FNB79_14930, A0A516GUL5)
  5-dehydro-4-deoxy-D-glucuronate = 3-deoxy-D-glycero-2,5-hexodiulosonate [RHEA:23896]

Pathway: pectin degradation (glycan metabolism) in Formosa sediminum.
